Organism: Paraburkholderia pallida. Proteins placed by automatic annotation (unreviewed entries).

Sub-pathway: L-threonine from L-aspartate
Step 1 of 5: aspartate kinase (EC 2.7.2.4). Genes: E1956_11700 (A0A4P7CUG2)
  L-aspartate + ATP = 4-phospho-L-aspartate + ADP [RHEA:23776]
Step 2 of 5: aspartate-semialdehyde dehydrogenase (EC 1.2.1.11). Genes: asd (E1956_26660, A0A4P7D2C8)
  L-aspartate 4-semialdehyde + phosphate + NADP(+) = 4-phospho-L-aspartate + NADPH + H(+) [RHEA:24284]
Step 4 of 5: homoserine kinase (EC 2.7.1.39). Genes: thrB (E1956_15545, A0A4P7CX01)
  L-homoserine + ATP = O-phospho-L-homoserine + ADP + H(+) [RHEA:13985]
Step 5 of 5: threonine synthase (EC 4.2.3.1). Genes: E1956_09910 (A0A4P7CNU1)
  O-phospho-L-homoserine + H2O = L-threonine + phosphate [RHEA:10840]

Not placed at a step:
Other members. Genes: E1956_09905 (A0A4P7CR35)

Pathway: L-threonine biosynthesis (amino-acid biosynthesis) in Paraburkholderia pallida.
